Purine nucleoside salvage in Halorubrum distributum JCM 9100

Class: Purine metabolism. Proteins placed by automatic annotation (unreviewed entries).

Member: purine-nucleoside phosphorylase (EC 2.4.2.1). Genes: C465_00207 (M0F4P1)
  a purine D-ribonucleoside + phosphate = a purine nucleobase + alpha-D-ribose 1-phosphate [RHEA:19805]
